Oxidative phosphorylation - Candidatus Bandiella numerosa
KEGG pathway bnu00190
Organism: Candidatus Bandiella numerosa (Prokaryotes > Bacteria > Alphaproteobacteria > Bandiella)
Projected from a reference pathway through KEGG orthologs, so not all of it need apply to this organism.
Class: Metabolism > Energy metabolism

Reactions
Succinate + Quinone => Fumarate + Hydroquinone. Quinone + Succinate <=> Hydroquinone + Fumarate (R02164, EC 1.3.5.1). Catalysed by succinate dehydrogenase flavoprotein subunit: sdhA (N3Z17_02555); succinate dehydrogenase iron-sulfur subunit: N3Z17_01815; succinate dehydrogenase cytochrome b subunit: sdhC (N3Z17_02545); succinate dehydrogenase membrane anchor subunit: sdhD (N3Z17_02550).
Ubiquinone + NADH + H+ => Ubiquinol + NAD+. Ubiquinone + NADH + H+ + 4 H+ <=> Ubiquinol + NAD+ + 4 H+ (R11945, EC 7.1.1.2). Catalysed by NADH-quinone oxidoreductase subunit A: N3Z17_00590; NADH-quinone oxidoreductase subunit B: N3Z17_00585; NADH-quinone oxidoreductase subunit C: N3Z17_06120; NADH-quinone oxidoreductase subunit D: N3Z17_00170; NADH-quinone oxidoreductase subunit E: nuoE (N3Z17_00165); NADH-quinone oxidoreductase subunit F: nuoF (N3Z17_03870); NADH-quinone oxidoreductase subunit G: nuoG (N3Z17_03830); NADH-quinone oxidoreductase subunit H: nuoH (N3Z17_03550); NADH-quinone oxidoreductase subunit I: nuoI (N3Z17_03045); NADH-quinone oxidoreductase subunit J: N3Z17_05640; NADH-quinone oxidoreductase subunit K: nuoK (N3Z17_05635); NADH-quinone oxidoreductase subunit L: nuoL (N3Z17_05630); NADH-quinone oxidoreductase subunit M: N3Z17_05625; NADH-quinone oxidoreductase subunit N: N3Z17_05620.

Other genes on the map
petA (N3Z17_00945): ubiquinol-cytochrome c reductase iron-sulfur subunit [K00411; EC 7.1.1.8]
N3Z17_02760: cytochrome b N-terminal domain-containing protein [K00412]
N3Z17_06200: cytochrome c1 [K00413]
ccoN (N3Z17_01600): cytochrome-c oxidase, cbb3-type subunit I [K00404; EC 7.1.1.9]
ccoO (N3Z17_01595): cytochrome-c oxidase, cbb3-type subunit II [K00405]
ccoP (N3Z17_01590): cytochrome-c oxidase, cbb3-type subunit III [K00406]
N3Z17_05740: cytochrome ubiquinol oxidase subunit I [K00425; EC 7.1.1.7]
cydB (N3Z17_05735): cytochrome d ubiquinol oxidase subunit II [K00426; EC 7.1.1.7]
N3Z17_01620: cytochrome c family protein [K08738]
atpA (N3Z17_02205): F0F1 ATP synthase subunit alpha [K02111; EC 7.1.2.2, 7.2.2.1]
atpD (N3Z17_02195): F0F1 ATP synthase subunit beta [K02112; EC 7.1.2.2, 7.2.2.1]
atpG (N3Z17_02200): ATP synthase F1 subunit gamma [K02115]
atpH (N3Z17_02210): ATP synthase F1 subunit delta [K02113]
N3Z17_00345: F0F1 ATP synthase subunit A [K02108]
N3Z17_00335: hypothetical protein [K02109]
N3Z17_00340: F0F1 ATP synthase subunit C [K02110]
ppa (N3Z17_01325): inorganic diphosphatase [K01507; EC 3.6.1.1]

Compounds on the reference map, across all species
H2O; ATP; NAD+; NADH; Oxygen; ADP; Orthophosphate; Diphosphate; Succinate; H+; Fumarate; Triphosphate

Modules complete in this genome
NADH:quinone oxidoreductase, prokaryotes (M00144)
Succinate dehydrogenase, prokaryotes (M00149)
Cytochrome bc1 complex respiratory unit (M00151)
